Tyrosine metabolism in Pelagibaca bermudensis HTCC2601
Subsystem of EMBL GEMs Pelagibaca bermudensis HTCC2601, a genome-scale metabolic model of Pelagibaca bermudensis HTCC2601. It holds 6 reactions and 4 genes.
The model file names no subsystems; reactions are grouped by the subsystem or pathway that their identifiers have in BiGG, VMH, KEGG or MetaCyc, so a group may be only a fragment of its pathway.

reaction | equation | compartment | EC | gene rule | PMID
4 Hydroxyphenylpyruvateoxygen oxidoreductase | 3-(4-Hydroxyphenyl)pyruvate + O2 => CO2 + Homogentisate | cytosol | 1.13.11.27 | - | -
Homogentisateoxygen 1 2 oxidoreductase  decyclizing | O2 + Homogentisate => H+ + 4 Maleylacetoacetate | cytosol | 1.13.11.5 | WP_040545727.1 | -
Maleylacetoacetate isomerase | 4 Maleylacetoacetate => 4 Fumarylacetoacetate | cytosol | 5.2.1.2 | WP_007803100.1 | -
Fumarylacetoacetase | H2O + 4 Fumarylacetoacetate => Acetoacetate + Fumarate + H+ | cytosol | 3.7.1.2 | WP_007803096.1 | -
5 carboxymethyl 2 hydroxymuconate delta isomerase | 5-Carboxymethyl-2-hydroxymuconate => 5-Carboxy-2-oxohept-3-enedioate | cytosol | 5.3.3.10 | - | -
2-hydroxyhepta-2,4-diene-1,7-dioate isomerase | 2-Hydroxyhepta-2-4-dienedioate <=> 2-Oxohept-3-ene-1,7-dioate | cytosol | - | WP_007799843.1 | -